Organism: Mesorhizobium neociceri. Proteins placed by automatic annotation (unreviewed entries).

Sub-pathway: phosphatidylethanolamine from CDP-diacylglycerol
Step 2 of 2: phosphatidylserine decarboxylase (EC 4.1.1.65). Genes: psd (H0241_18085, A0A838B854)
  a 1,2-diacyl-sn-glycero-3-phospho-L-serine + H(+) = a 1,2-diacyl-sn-glycero-3-phosphoethanolamine + CO2 [RHEA:20828]

Pathway: phosphatidylethanolamine biosynthesis (phospholipid metabolism) in Mesorhizobium neociceri.
